Organism: Zea mays
Source: CornCyc table of 20230103 (computationally predicted pathway/genome database)

Steps:
1. a 5,10-methylenetetrahydrofolate + 3-methyl-2-oxobutanoate + H2O => 2-dehydropantoate + a tetrahydrofolate (EC 2.1.2.11)
   enzyme: 3-methyl-2-oxobutanoate hydroxymethyltransferase, encoded by Zm00001eb339000
2. 2-dehydropantoate + NADPH + H+ => (R)-pantoate + NADP+ (EC 1.1.1.169)
   no enzyme is linked to this step in the database
3. β-alanine + (R)-pantoate + ATP => H+ + (R)-pantothenate + diphosphate + AMP (EC 6.3.2.1)
   enzyme: pantothenate synthetase, encoded by Zm00001eb064670
4. (R)-pantothenate + ATP => H+ + (R)-4'-phosphopantothenate + ADP (EC 2.7.1.33)
   enzyme: pantothenate kinase, encoded by Zm00001eb319630, Zm00001eb373580

Genes (4): Zm00001eb339000, Zm00001eb064670, Zm00001eb319630, Zm00001eb373580

Pathway name: phosphopantothenate biosynthesis I

Identifier: PANTO-PWY
Synonyms: vitamin B5 biosynthesis
Pathway class: Phosphopantothenate Biosynthesis
Linked pathways: β-alanine -> β Alanine Biosynthesis; (R)-4'-phosphopantothenate -> coenzyme A biosynthesis I (bacteria); L-valine -> L-valine biosynthesis; (R)-4'-phosphopantothenate -> coenzyme A biosynthesis I (bacteria); 3-methyl-2-oxobutanoate -> L-valine biosynthesis
Evidence in the reference record: experimental

Summary (from the reference record of this pathway):
Pantothenate (vitamin B5) is the universal precursor for the synthesis of the 4'-phosphopantetheine moiety of coenzyme A and acyl carrier protein. Only plants and microorganisms can synthesize pantothenate de novo. In contrast to the bacterial biosynthesis of pantothenate (phosphopantothenate biosynthesis I), plant pathways for pantothenate formation are incomplete. Feeding studies in Pisum sativum leaf discs support the existence of a similar biosynthesis pathway of pantothenate via pantoate: when fed with [14C]valine, the radiolabel was incorporated into α-oxoisovalerate, oxopantoate and pantoate. A number of enzymes involved in pantothenate biosynthesis have recently been studied in Arabidopsis through complementation experiments using E.coli pantothenate biosynthetic mutants [PMID 14675432]. The origin of plant β-alanine is uncertain but appears to be different from that of bacteria which synthesize it from L-aspartate. Instead plants seem to produce β-alanine from a variety of other sources, like polyamines, uracil and propionate (see β-alanine biosynthesis II).
